Organism: Lentzea xinjiangensis. Proteins placed by automatic annotation (unreviewed entries).

Member: aldose 1-epimerase (EC 5.1.3.3). Genes: SAMN05216188_12612 (A0A1H9VF95)
  alpha-D-glucose = beta-D-glucose [RHEA:10264]

Pathway: hexose metabolism (carbohydrate metabolism) in Lentzea xinjiangensis.
